Organism: Verticillium dahliae VdLs.17. Proteins placed by automatic annotation (unreviewed entries).

Sub-pathway: L-tryptophan from chorismate
Step 4 of 5: indole-3-glycerol-phosphate synthase (EC 4.1.1.48); phosphoribosylanthranilate isomerase (EC 5.3.1.24); anthranilate synthase (EC 4.1.3.27). Genes: VDAG_05738 (G2X6F6)
  1-(2-carboxyphenylamino)-1-deoxy-D-ribulose 5-phosphate + H(+) = (1S,2R)-1-C-(indol-3-yl)glycerol 3-phosphate + CO2 + H2O [RHEA:23476]
  N-(5-phospho-beta-D-ribosyl)anthranilate = 1-(2-carboxyphenylamino)-1-deoxy-D-ribulose 5-phosphate [RHEA:21540]
  chorismate + L-glutamine = anthranilate + pyruvate + L-glutamate + H(+) [RHEA:21732]
Step 5 of 5: tryptophan synthase (EC 4.2.1.20). Genes: VDAG_01254 (G2WTY1)
  (1S,2R)-1-C-(indol-3-yl)glycerol 3-phosphate + L-serine = D-glyceraldehyde 3-phosphate + L-tryptophan + H2O [RHEA:10532]

Pathway: L-tryptophan biosynthesis (amino-acid biosynthesis) in Verticillium dahliae VdLs.17.
